Pentose phosphate pathway - Roseibium algicola
KEGG pathway lagg00030
Organism: Roseibium algicola (Prokaryotes > Bacteria > Alphaproteobacteria > Roseibium)
Genes are placed on KEGG's reference pathway by orthology. The organism may not use every step.
Class: Metabolism > Carbohydrate metabolism

## Pentose phosphate pathway, non-oxidative phase, fructose-6P => ribose-5P (module M00007, complete in this genome)
(1) D-Fructose 6-phosphate + D-Glyceraldehyde 3-phosphate <=> D-Erythrose 4-phosphate + D-Xylulose 5-phosphate (R01067, EC 2.2.1.1). Catalysed by transketolase: B0E33_16345, B0E33_29585.
(2) D-Erythrose 4-phosphate + D-Fructose 6-phosphate <=> Sedoheptulose 7-phosphate + D-Glyceraldehyde 3-phosphate. Sedoheptulose 7-phosphate + D-Glyceraldehyde 3-phosphate <=> D-Erythrose 4-phosphate + D-Fructose 6-phosphate (R08575, EC 2.2.1.2). Catalysed by transaldolase: B0E33_08985, B0E33_15235.
(3) Sedoheptulose 7-phosphate + D-Glyceraldehyde 3-phosphate <=> D-Ribose 5-phosphate + D-Xylulose 5-phosphate (R01641, EC 2.2.1.1). Catalysed by transketolase: B0E33_16345, B0E33_29585.
(4) D-Xylulose 5-phosphate <=> D-Ribulose 5-phosphate. D-Ribulose 5-phosphate <=> D-Xylulose 5-phosphate (R01529, EC 5.1.3.1). Catalysed by ribulose-phosphate 3-epimerase: B0E33_23210.
(5) D-Ribulose 5-phosphate <=> D-Ribose 5-phosphate. Reaction R01056. No gene is listed for this step.

## Pentose phosphate pathway (Pentose phosphate cycle) (module M00004, partly present)
(1) beta-D-Glucose 6-phosphate => D-Glucono-1,5-lactone 6-phosphate. beta-D-Glucose 6-phosphate + NADP+ <=> D-Glucono-1,5-lactone 6-phosphate + NADPH + H+ (R02736, EC 1.1.1.363, 1.1.1.49). Catalysed by glucose-6-phosphate 1-dehydrogenase: B0E33_21845. Alternatively: beta-D-Glucose 6-phosphate + NAD+ <=> D-Glucono-1,5-lactone 6-phosphate + NADH + H+ (R10907, EC 1.1.1.363). Catalysed by glucose-6-phosphate 1-dehydrogenase: B0E33_21845.
(2) D-Glucono-1,5-lactone 6-phosphate => 6-Phospho-D-gluconate. Reaction R02035. No gene is listed for this step.
(3) 6-Phospho-D-gluconate => D-Ribulose 5-phosphate. 6-Phospho-D-gluconate + NADP+ <=> D-Ribulose 5-phosphate + CO2 + NADPH + H+ (R01528, EC 1.1.1.44). Catalysed by 6-phosphogluconate dehydrogenase: B0E33_16775. Alternatively: 6-Phospho-D-gluconate + NAD+ <=> D-Ribulose 5-phosphate + CO2 + NADH + H+ (R10221, EC 1.1.1.343). Catalysed by 6-phosphogluconate dehydrogenase: B0E33_16775.
(4) D-Ribulose 5-phosphate <=> D-Xylulose 5-phosphate. Reaction R01529 (B0E33_23210), as in step 4 of module M00007.
(5) From the product of step 3: D-Ribulose 5-phosphate <=> D-Ribose 5-phosphate. Reaction R01056. No gene is listed for this step.
(6) D-Ribose 5-phosphate + D-Xylulose 5-phosphate <=> Sedoheptulose 7-phosphate + D-Glyceraldehyde 3-phosphate. Reaction R01641 (B0E33_16345, B0E33_29585), as in step 3 of module M00007.
(7) Sedoheptulose 7-phosphate + D-Glyceraldehyde 3-phosphate <=> D-Erythrose 4-phosphate + D-Fructose 6-phosphate. Reaction R08575 (B0E33_08985, B0E33_15235), as in step 2 of module M00007.
(8) D-Erythrose 4-phosphate + D-Xylulose 5-phosphate <=> D-Fructose 6-phosphate + D-Glyceraldehyde 3-phosphate. Reaction R01067 (B0E33_16345, B0E33_29585), as in step 1 of module M00007.
(9) D-Fructose 6-phosphate <=> alpha-D-Glucose 6-phosphate. alpha-D-Glucose 6-phosphate <=> D-Fructose 6-phosphate (R13199, EC 5.3.1.9). Catalysed by glucose-6-phosphate isomerase: B0E33_21810.
(10) alpha-D-Glucose 6-phosphate <=> beta-D-Glucose 6-phosphate (R02739, EC 5.3.1.9). Catalysed by glucose-6-phosphate isomerase: B0E33_21810.

## Entner-Doudoroff pathway, glucose-6P => glyceraldehyde-3P + pyruvate (module M00008, partly present)
(1) beta-D-Glucose 6-phosphate => D-Glucono-1,5-lactone 6-phosphate. Reaction R02736 (B0E33_21845), as in step 1 of module M00004.
(2) D-Glucono-1,5-lactone 6-phosphate => 6-Phospho-D-gluconate. Reaction R02035. No gene is listed for this step.
(3) 6-Phospho-D-gluconate => 2-Dehydro-3-deoxy-6-phospho-D-gluconate. 6-Phospho-D-gluconate <=> 2-Dehydro-3-deoxy-6-phospho-D-gluconate + H2O (R02036, EC 4.2.1.12). Catalysed by phosphogluconate dehydratase: B0E33_21840.
(4) 2-Dehydro-3-deoxy-6-phospho-D-gluconate <=> D-Glyceraldehyde 3-phosphate + Pyruvate (R05605, EC 4.1.2.14). Catalysed by 2-dehydro-3-deoxyphosphogluconate aldolase / (4S)-4-hydroxy-2-oxoglutarate aldolase: B0E33_21835.

## Further reactions
- D-Fructose 1,6-bisphosphate <=> D-Glyceraldehyde 3-phosphate. D-Fructose 1,6-bisphosphate <=> Glycerone phosphate + D-Glyceraldehyde 3-phosphate (R01068, EC 4.1.2.13). Catalysed by fructose-bisphosphate aldolase, class II: B0E33_16315, B0E33_29610.
- D-Ribose 5-phosphate <=> 5-Phospho-alpha-D-ribose 1-diphosphate. ATP + D-Ribose 5-phosphate <=> AMP + 5-Phospho-alpha-D-ribose 1-diphosphate (R01049, EC 2.7.6.1). Catalysed by ribose-phosphate pyrophosphokinase: B0E33_19455.
- 2-Dehydro-3-deoxy-D-gluconate => 2-Dehydro-3-deoxy-6-phospho-D-gluconate. ATP + 2-Dehydro-3-deoxy-D-gluconate <=> ADP + 2-Dehydro-3-deoxy-6-phospho-D-gluconate (R01541, EC 2.7.1.45). Catalysed by 2-dehydro-3-deoxygluconokinase: B0E33_16935, B0E33_18195.
- D-Fructose 1,6-bisphosphate => D-Fructose 6-phosphate. D-Fructose 1,6-bisphosphate + H2O <=> D-Fructose 6-phosphate + Orthophosphate (R00762, EC 3.1.3.11). Catalysed by fructose-1,6-bisphosphatase I: B0E33_29605; fructose-1,6-bisphosphatase II / sedoheptulose-1,7-bisphosphatase: B0E33_27860.
- alpha-D-Glucose 6-phosphate <=> beta-D-Fructose 6-phosphate (R02740, EC 5.3.1.9). Catalysed by glucose-6-phosphate isomerase: B0E33_21810.
- D-Gluconic acid => 6-Phospho-D-gluconate. ATP + D-Gluconic acid <=> ADP + 6-Phospho-D-gluconate (R01737, EC 2.7.1.12). Catalysed by gluconokinase: B0E33_03445.
- D-Glycerate => 2-Phospho-D-glycerate. D-Glycerate + ATP <=> 2-Phospho-D-glycerate + ADP (R08572, EC 2.7.1.165). Catalysed by glycerate 2-kinase: B0E33_14740, B0E33_17170, B0E33_20375.
- D-Glucono-1,5-lactone => D-Gluconic acid. D-Glucono-1,5-lactone + H2O <=> D-Gluconic acid (R01519, EC 3.1.1.17). Catalysed by gluconolactonase: B0E33_29140.
- D-Ribose <=> D-Ribose 5-phosphate. ATP + D-Ribose <=> ADP + D-Ribose 5-phosphate (R01051, EC 2.7.1.15). Catalysed by ribokinase: B0E33_02375, B0E33_07890.
- alpha-D-Ribose 1-phosphate <=> D-Ribose 5-phosphate (R01057, EC 5.4.2.2, 5.4.2.7). Catalysed by phosphopentomutase: B0E33_07915; phosphomannomutase / phosphoglucomutase: B0E33_07880.
- beta-D-Glucose <=> D-Glucono-1,5-lactone. beta-D-Glucose + NAD+ <=> D-Glucono-1,5-lactone + NADH + H+ (R01520, EC 1.1.1.47). Catalysed by glucose 1-dehydrogenase: B0E33_16225.
- beta-D-Glucose <=> D-Glucono-1,5-lactone. beta-D-Glucose + NADP+ <=> D-Glucono-1,5-lactone + NADPH + H+ (R01521, EC 1.1.1.47). Catalysed by glucose 1-dehydrogenase: B0E33_16225.
- 2-Deoxy-D-ribose 1-phosphate <=> 2-Deoxy-D-ribose 5-phosphate (R02749, EC 5.4.2.7). Catalysed by phosphopentomutase: B0E33_07915.
- 2-Deoxy-D-ribose 5-phosphate <=> D-Glyceraldehyde 3-phosphate. 2-Deoxy-D-ribose 5-phosphate <=> D-Glyceraldehyde 3-phosphate + Acetaldehyde (R01066, EC 4.1.2.4). Catalysed by deoxyribose-phosphate aldolase: B0E33_07925.
- Deoxyribose <=> 2-Deoxy-D-ribose 5-phosphate. 2-Deoxy-D-ribose 5-phosphate + ADP <=> Deoxyribose + ATP (R02750, EC 2.7.1.15). Catalysed by ribokinase: B0E33_02375, B0E33_07890.
- D-Ribose 1,5-bisphosphate => 5-Phospho-alpha-D-ribose 1-diphosphate. D-Ribose 1,5-bisphosphate + ATP <=> 5-Phospho-alpha-D-ribose 1-diphosphate + ADP (R06836, EC 2.7.4.23). Catalysed by ribose 1,5-bisphosphokinase: B0E33_13235.

## Other genes on the map
- B0E33_00995: ribose 5-phosphate isomerase

## Modules complete in this genome
- Glucuronate degradation, glucuronate => pyruvate + glyceraldehyde-3P (M00061)
- PRPP biosynthesis, ribose-5P => PRPP (M00005)
- Pentose phosphate pathway, non-oxidative phase, fructose-6P => ribose-5P (M00007)
